GMP biosynthesis in Muntiacus muntjak

Class: Purine metabolism. Proteins placed by automatic annotation (unreviewed entries).

Sub-pathway: GMP from XMP (L-Gln route)
Step 1 of 1: GMP synthase (glutamine-hydrolyzing) (EC 6.3.5.2). Genes: FD754_008784 (A0A5N3WUV2)
  XMP + L-glutamine + ATP + H2O = GMP + L-glutamate + AMP + diphosphate + 2 H(+) [RHEA:11680]
